IMP biosynthesis via salvage pathway in Phyllobacterium pellucidum

Class: Purine metabolism. Proteins placed by automatic annotation (unreviewed entries).

Sub-pathway: IMP from hypoxanthine
Step 1 of 1: hypoxanthine phosphoribosyltransferase (EC 2.4.2.8). Genes: hpt (HQ945_13525, A0A849VVQ2)
  GMP + diphosphate = guanine + 5-phospho-alpha-D-ribose 1-diphosphate [RHEA:25424]
  IMP + diphosphate = hypoxanthine + 5-phospho-alpha-D-ribose 1-diphosphate [RHEA:17973]
